7,8-dihydroneopterin triphosphate biosynthesis in Trichogramma brassicae

Class: Cofactor biosynthesis. Proteins placed by automatic annotation (unreviewed entries).

Sub-pathway: 7,8-dihydroneopterin triphosphate from GTP
Step 1 of 1: GTP cyclohydrolase I (EC 3.5.4.16). Genes: TBRA_LOCUS8978 (A0A6H5ING5)
  GTP + H2O = 7,8-dihydroneopterin 3'-triphosphate + formate + H(+) [RHEA:17473]
